# Amino acid metabolism > degradation > aromatic amino acid > aromatic-amino-acid aminotransferase

Organism: Ananas comosus
Source: MapMan bin assignment (PLAZA 5.0)

Genes assigned to this bin (1):
- Aco009792

Identifier: 4.2.8.1
Parent bin: Amino acid metabolism > degradation > aromatic amino acid
